Nitrogen metabolism in Cudoniella acicularis

Class: Energy metabolism. Proteins placed by automatic annotation (unreviewed entries).

Member: glutamate synthase (NADH) (EC 1.4.1.14). Genes: G7Y89_g5888 (A0A8H4RLK4)
  2 L-glutamate + NAD(+) = L-glutamine + 2-oxoglutarate + NADH + H(+) [RHEA:13753]
